Organism: Thermobaculum terrenum ATCC BAA-798, genome GCF_000025005.1 (Chloroflexota); 2 of 9 orthologous groups of one pathway present.

- UbiA, 4-hydroxybenzoate polyprenyltransferase (COG0382; EC 2.5.1.39): TTER_RS00840 (WP_041424292.1, 309 aa), TTER_RS10395 (WP_012875982.1, 287 aa), TTER_RS14715 (WP_012875243.1, 294 aa)
  an all-trans-polyprenyl diphosphate + 4-hydroxybenzoate = a 4-hydroxy-3-(all-trans-polyprenyl)benzoate + diphosphate
- UbiG, 2-polyprenyl-6-hydroxyphenol methylase (COG2227; EC 2.1.1.222): TTER_RS01165 (WP_041424300.1, 283 aa), TTER_RS07535 (WP_012875422.1, 279 aa), TTER_RS10680 (WP_012876037.1, 252 aa), TTER_RS11160 (WP_012876130.1, 269 aa)
  a 3-(all-trans-polyprenyl)benzene-1,2-diol + S-adenosyl-L-methionine = a 2-methoxy-6-(all-trans-polyprenyl)phenol + S-adenosyl-L-homocysteine + H(+)
Not found in this genome: UbiC (COG3161), UbiD (COG0043), UbiX (COG0163), UbiH (COG0654), AarF (COG0661), COQ7 (COG2941), COQ4 (COG5031)

Pathway or system: Ubiquinone biosynthesis.
